5-methoxycarbonylmethyl-2-thiouridine-tRNA biosynthesis in Piloderma croceum F 1598

Class: tRNA modification. Proteins placed by automatic annotation (unreviewed entries).

Member: tRNA carboxymethyluridine synthase (EC 2.3.1.311). Genes: PILCRDRAFT_321025 (A0A0C3FQ60)
  uridine(34) in tRNA + acetyl-CoA + S-adenosyl-L-methionine + H2O = 5-(carboxymethyl)uridine(34) in tRNA + 5'-deoxyadenosine + L-methionine + CoA + 2 H(+) [RHEA:61020]
Other members. Genes: PILCRDRAFT_97403 (A0A0C3B7W1), PILCRDRAFT_826981 (A0A0C3BEE2), PILCRDRAFT_96413 (A0A0C3C6J8), URM1 (PILCRDRAFT_810207, A0A0C3CRB7), NCS2 (PILCRDRAFT_822577, A0A0C3FKJ1), PILCRDRAFT_67778 (A0A0C3FKR9), NCS6 (PILCRDRAFT_818974, A0A0C3FWP3), PILCRDRAFT_144601 (A0A0C3G388)
